Monobactam biosynthesis - Flavobacterium galactosidilyticum
KEGG pathway fgc00261
Organism: Flavobacterium galactosidilyticum (Prokaryotes > Bacteria > Bacteroidota > Flavobacterium)
The steps and any description are KEGG's general ones. This genome's genes are matched to them by orthology.
Class: Metabolism > Biosynthesis of other secondary metabolites

[Reactions]
L-Aspartate => 4-Phospho-L-aspartate. ATP + L-Aspartate <=> ADP + 4-Phospho-L-aspartate (R00480, EC 2.7.2.4). Catalysed by aspartate kinase: LNP27_05565; bifunctional aspartokinase / homoserine dehydrogenase 1: thrA (LNP27_02070), thrA (LNP27_12940).
Sulfate => Adenylyl sulfate. ATP + Sulfate <=> Diphosphate + Adenylyl sulfate (R00529, EC 2.7.7.4). Catalysed by sulfate adenylyltransferase subunit 1: LNP27_02030; sulfate adenylyltransferase subunit 2: LNP27_02040.
Pyruvate + L-Aspartate 4-semialdehyde => (2S,4S)-4-Hydroxy-2,3,4,5-tetrahydrodipicolinate. L-Aspartate 4-semialdehyde + Pyruvate <=> (2S,4S)-4-Hydroxy-2,3,4,5-tetrahydrodipicolinate + H2O (R10147, EC 4.3.3.7). Catalysed by 4-hydroxy-tetrahydrodipicolinate synthase: dapA (LNP27_12480).
(2S,4S)-4-Hydroxy-2,3,4,5-tetrahydrodipicolinate => 2,3,4,5-Tetrahydrodipicolinate. 2,3,4,5-Tetrahydrodipicolinate + NAD+ + H2O <=> (2S,4S)-4-Hydroxy-2,3,4,5-tetrahydrodipicolinate + NADH + H+ (R04198, EC 1.17.1.8). Catalysed by 4-hydroxy-tetrahydrodipicolinate reductase: dapB (LNP27_14750).
(2S,4S)-4-Hydroxy-2,3,4,5-tetrahydrodipicolinate => 2,3,4,5-Tetrahydrodipicolinate. 2,3,4,5-Tetrahydrodipicolinate + NADP+ + H2O <=> (2S,4S)-4-Hydroxy-2,3,4,5-tetrahydrodipicolinate + NADPH + H+ (R04199, EC 1.17.1.8). Catalysed by 4-hydroxy-tetrahydrodipicolinate reductase: dapB.

[Other genes on the map]
LNP27_02980: aspartate-semialdehyde dehydrogenase [K00133; EC 1.2.1.11]
